One subsystem of AGORA2 Paeniclostridium sordellii R30684, a genome-scale metabolic model of Paeniclostridium sordellii R30684, version 2.01: 151 reactions and 21 genes (part 1 of 2).
Reactions are grouped by the subsystem they have in other AGORA2 strains.

reaction | equation | compartment | EC | gene rule | PMID
14-methyl-hexa-decanoyl-ACP[acyl-carrier-protein] transferase | 14-methyl-hexa-decanoyl-ACP + CoA <-> acyl carrier protein + fa12coa,Anteiso-C17:0 CoA Anteisoheptadecanoyl-CoA | cytoplasm | 2.3.1.180 | Paeniclostridium_sordellii_R30684__.RAST.CDS.2385 | -
2-methylbutanoyl-CoA[acyl-carrier-protein] transferase | 2-methylbutanoyl-CoA(4-) + acyl carrier protein <-> 2-methylbutanoyl-ACP,2-methylbutyryl-ACP + CoA | cytoplasm | 2.3.1.180 | Paeniclostridium_sordellii_R30684__.RAST.CDS.2385 | -
12-methyl-tetra-decanoyl-ACP[acyl-carrier-protein] transferase | 12-methyl-tetra-decanoyl-ACP + CoA <-> acyl carrier protein + fa4coa,Anteiso-C15:0 CoA Anteisopentadecanoyl-CoA | cytoplasm | 2.3.1.180 | Paeniclostridium_sordellii_R30684__.RAST.CDS.2385 | -
2-methylpropionyl-CoA[acyl-carrier-protein] transferase | acyl carrier protein + isobutyryl-CoA(4-) <-> 2-methylpropionyl-ACP,isobutyryl-ACP + CoA | cytoplasm | 2.3.1.180 | Paeniclostridium_sordellii_R30684__.RAST.CDS.2385 | -
14-methyl-pentadecanoyl-ACP[acyl-carrier-protein] transferase | 14-methyl-pentadecanoyl-ACP + CoA <-> acyl carrier protein + fa6coa,Iso-C16:0 CoA Isohexadecanoyl-CoA | cytoplasm | 2.3.1.180 | Paeniclostridium_sordellii_R30684__.RAST.CDS.2385 | -
15-methyl-hexa-decanoyl-ACP[acyl-carrier-protein] transferase | 15-methyl-hexa-decanoyl-ACP + CoA <-> acyl carrier protein + fa11coa, Iso-C17:0 CoA Isoheptadecanoyl-CoA | cytoplasm | 2.3.1.180 | Paeniclostridium_sordellii_R30684__.RAST.CDS.2385 | -
13-methyl-tetra-decanoyl-ACP[acyl-carrier-protein] transferase | 13-methyl-tetra-decanoyl-ACP + CoA <-> acyl carrier protein + fa3coa,Iso-C15:0 CoA Isopentadecanoyl-CoA | cytoplasm | 2.3.1.180 | Paeniclostridium_sordellii_R30684__.RAST.CDS.2385 | -
12-methyl-tridecanoyl-ACP[acyl-carrier-protein] transferase | 12-methyl-tridecanoyl-ACP + CoA <-> acyl carrier protein + fa1coa,Iso-C14:0 CoA Isotetradecanoyl-CoA | cytoplasm | 2.3.1.180 | Paeniclostridium_sordellii_R30684__.RAST.CDS.2385 | -
3-methylbutanoyl-CoA[acyl-carrier-protein] transferase | acyl carrier protein + Isovaleryl-CoA <-> 3-methylbutanoyl-ACP,isovaleryl-ACP + CoA | cytoplasm | 2.3.1.180 | Paeniclostridium_sordellii_R30684__.RAST.CDS.2385 | -
hexadecanoyl-ACP[acyl-carrier-protein] transferase | CoA + Palmitoyl-ACP (n-C16:0ACP) <-> acyl carrier protein + Palmitoyl-CoA (n-C16:0CoA) | cytoplasm | 2.3.1.180 | Paeniclostridium_sordellii_R30684__.RAST.CDS.2385 | -
stearyl-ACP[acyl-carrier-protein] transferase | CoA + Octadecanoyl-ACP (n-C18:0ACP) <-> acyl carrier protein + Stearoyl-CoA (n-C18:0CoA) | cytoplasm | 2.3.1.180 | Paeniclostridium_sordellii_R30684__.RAST.CDS.2385 | -
tetradecanoyl-ACP[acyl-carrier-protein] transferase | CoA + Myristoyl-ACP (n-C14:0ACP) <-> acyl carrier protein + Tetradecanoyl-CoA (n-C14:0CoA) | cytoplasm | 2.3.1.180 | Paeniclostridium_sordellii_R30684__.RAST.CDS.2385 | -
myristoyl-1-acylglycerol-3-phosphate O-acyltransferase | 1-tetradecanoyl-sn-glycerol 3-phosphate + Tetradecanoyl-CoA (n-C14:0CoA) -> CoA + 1,2-ditetradecanoyl-sn-glycerol 3-phosphate | cytoplasm | 2.3.1.51 | Paeniclostridium_sordellii_R30684__.RAST.CDS.653 or Paeniclostridium_sordellii_R30684__.RAST.CDS.619 | -
CDP-diacylglycerol synthetase (n-C14:0) | CTP + H+ + 1,2-ditetradecanoyl-sn-glycerol 3-phosphate -> CDP-1,2-ditetradecanoylglycerol + Diphosphate | cytoplasm | 2.7.7.41 | Paeniclostridium_sordellii_R30684__.RAST.CDS.2795 | -
Phosphatidylglycerol synthase (n-C14:0) | CDP-1,2-ditetradecanoylglycerol + Glycerol 3-phosphate -> CMP + H+ + Phosphatidylglycerophosphate (ditetradecanoyl, n-C14:0) | cytoplasm | 2.7.8.5 | Paeniclostridium_sordellii_R30684__.RAST.CDS.2808 or Paeniclostridium_sordellii_R30684__.RAST.CDS.1695 | -
stearoyl-1-acylglycerol-3-phosphate O-acyltransferase | 1-octadecanoyl-sn-glycerol 3-phosphate + Stearoyl-CoA (n-C18:0CoA) -> CoA + 1,2-dioctadecanoyl-sn-glycerol 3-phosphate | cytoplasm | 2.3.1.51 | Paeniclostridium_sordellii_R30684__.RAST.CDS.619 or Paeniclostridium_sordellii_R30684__.RAST.CDS.653 | -
CDP-diacylglycerol synthetase (n-C18:0) | CTP + H+ + 1,2-dioctadecanoyl-sn-glycerol 3-phosphate -> CDP-1,2-dioctadecanoylglycerol + Diphosphate | cytoplasm | 2.7.7.41 | Paeniclostridium_sordellii_R30684__.RAST.CDS.2795 | -
Phosphatidylglycerol synthase (n-C18:0) | CDP-1,2-dioctadecanoylglycerol + Glycerol 3-phosphate -> CMP + H+ + Phosphatidylglycerophosphate (dioctadecanoyl, n-C18:0) | cytoplasm | 2.7.8.5 | Paeniclostridium_sordellii_R30684__.RAST.CDS.1695 or Paeniclostridium_sordellii_R30684__.RAST.CDS.2808 | -
phosphatidylglycerol phosphate phosphatase (n-C18:0) | H2O + Phosphatidylglycerophosphate (dioctadecanoyl, n-C18:0) -> Phosphatidylglycerol (dioctadecanoyl, n-C18:0) + phosphate | cytoplasm | 3.1.3.27 | - | -
stearoyl-cardiolipin synthase | 2 Phosphatidylglycerol (dioctadecanoyl, n-C18:0) <-> cardiolipin (tetraoctadecanoyl, n-C18:0) + Glycerol | cytoplasm | 2.7.8.- | Paeniclostridium_sordellii_R30684__.RAST.CDS.3131 or Paeniclostridium_sordellii_R30684__.RAST.CDS.2552 | -
myristoyl-cardiolipin synthase | 2 Phosphatidylglycerol (ditetradecanoyl, n-C14:0) <-> cardiolipin (tetratetradecanoyl, n-C14:0) + Glycerol | cytoplasm | 2.7.8.- | Paeniclostridium_sordellii_R30684__.RAST.CDS.2552 or Paeniclostridium_sordellii_R30684__.RAST.CDS.3131 | -
palmitoyl-cardiolipin synthase | 2 Phosphatidylglycerol (dihexadecanoyl, n-C16:0) <-> cardiolipin (tetrahexadecanoyl, n-C16:0) + Glycerol | cytoplasm | 2.7.8.- | Paeniclostridium_sordellii_R30684__.RAST.CDS.3131 or Paeniclostridium_sordellii_R30684__.RAST.CDS.2552 | -
anteisopentadecanoyl-cardiolipin synthase | 2 Phosphatidylglycerol (12-methyl-tetradecanoyl, anteiso-C15) <-> cardiolipin (12-methyl-tetradecanoyl, anteiso-C15) + Glycerol | cytoplasm | 2.7.8.- | Paeniclostridium_sordellii_R30684__.RAST.CDS.3131 or Paeniclostridium_sordellii_R30684__.RAST.CDS.2552 | -
anteisoheptadecanoyl-cardiolipin synthase | 2 Phosphatidylglycerol (14-methyl-hexadecanoyl, anteiso-C17) <-> cardiolipin (14-methyl-hexadecanoyl, anteiso-C17) + Glycerol | cytoplasm | 2.7.8.- | Paeniclostridium_sordellii_R30684__.RAST.CDS.3131 or Paeniclostridium_sordellii_R30684__.RAST.CDS.2552 | -
isotetradecanoyl-cardiolipin synthase | 2 Phosphatidylglycerol (12-methyltridecanoyl, iso-C14) <-> cardiolipin (12-methyl-tridecanoyl, iso-C14) + Glycerol | cytoplasm | 2.7.8.- | Paeniclostridium_sordellii_R30684__.RAST.CDS.3131 or Paeniclostridium_sordellii_R30684__.RAST.CDS.2552 | -
isopentadecanoyl-cardiolipin synthase | 2 Phosphatidylglycerol (13-methyltetradecanoyl, iso-C15) <-> cardiolipin (13-methyl-tetradecanoyl, iso-C15) + Glycerol | cytoplasm | 2.7.8.- | Paeniclostridium_sordellii_R30684__.RAST.CDS.2552 or Paeniclostridium_sordellii_R30684__.RAST.CDS.3131 | -
isohexadecanoyl-cardiolipin synthase | 2 Phosphatidylglycerol (14-methylpentadecanoyl, iso-C16) <-> cardiolipin (14-methyl-pentadecanoyl, iso-C16) + Glycerol | cytoplasm | 2.7.8.- | Paeniclostridium_sordellii_R30684__.RAST.CDS.2552 or Paeniclostridium_sordellii_R30684__.RAST.CDS.3131 | -
isoheptadecanoyl-cardiolipin synthase | 2 Phosphatidylglycerol (15-methyl-hexadecanoyl, iso-C17) <-> cardiolipin (15-methyl-hexadecanoyl, iso-C17) + Glycerol | cytoplasm | 2.7.8.- | Paeniclostridium_sordellii_R30684__.RAST.CDS.2552 or Paeniclostridium_sordellii_R30684__.RAST.CDS.3131 | -
Glycerol dehydrogenase | Glycerol + NAD+ -> glycerone + H+ + NADH | cytoplasm | 1.1.1.6 | Paeniclostridium_sordellii_R30684__.RAST.CDS.2709 | -
dihydroxyacetone kinase | ATP + glycerone -> ADP + Dihydroxyacetone phosphate + H+ | cytoplasm | 2.7.1.29 | Paeniclostridium_sordellii_R30684__.RAST.CDS.2710 | -
Glycerol-3-Phosphate Dehydrogenase (NAD) | Glycerol 3-phosphate + NAD+ <-> Dihydroxyacetone phosphate + H+ + NADH | cytoplasm | 1.1.1.94 | Paeniclostridium_sordellii_R30684__.RAST.CDS.1719 or Paeniclostridium_sordellii_R30684__.RAST.CDS.2440 | -
Glycerol Kinase | ATP + Glycerol -> ADP + Glycerol 3-phosphate + H+ | cytoplasm | 2.7.1.30 | Paeniclostridium_sordellii_R30684__.RAST.CDS.1473 or Paeniclostridium_sordellii_R30684__.RAST.CDS.2830 | -
glycerol-3-phosphate acyltransferase (C12:0) | Dodecanoyl-ACP (n-C12:0ACP) + Glycerol 3-phosphate -> 1-acyl-sn-glycerol 3-phosphate(2-) + acyl carrier protein | cytoplasm | 2.3.1.15 | Paeniclostridium_sordellii_R30684__.RAST.CDS.2441 and Paeniclostridium_sordellii_R30684__.RAST.CDS.2388 | -
1-tetradecanoyl-sn-glycerol 3-phosphate O-acyltransferase (n-C12:0) | 1-acyl-sn-glycerol 3-phosphate(2-) + Dodecanoyl-ACP (n-C12:0ACP) -> acyl carrier protein + 1,2-didodecanoyl-sn-glycerol 3-phosphate | cytoplasm | 2.3.1.51 | Paeniclostridium_sordellii_R30684__.RAST.CDS.653 or Paeniclostridium_sordellii_R30684__.RAST.CDS.619 | -
CDP-diacylglycerol synthetase (n-C12:0) | CTP + H+ + 1,2-didodecanoyl-sn-glycerol 3-phosphate -> CDP-1,2-didodecanoylglycerol + Diphosphate | cytoplasm | 2.7.7.41 | Paeniclostridium_sordellii_R30684__.RAST.CDS.2795 | -
Phosphatidylglycerol synthase (n-C12:0) | CDP-1,2-didodecanoylglycerol + Glycerol 3-phosphate -> CMP + H+ + Phosphatidylglycerophosphate (didodecanoyl, n-C12:0) | cytoplasm | 2.7.8.5 | Paeniclostridium_sordellii_R30684__.RAST.CDS.1695 or Paeniclostridium_sordellii_R30684__.RAST.CDS.2808 | -
Lysophospholipase L1 (2-acylglycerophosphotidate, n-C12:0) | 1-acyl-sn-glycerol 3-phosphate(2-) + H2O -> laurate + Glycerol 3-phosphate + H+ | cytoplasm | 3.1.1.5 | Paeniclostridium_sordellii_R30684__.RAST.CDS.355 | -
glycerol-3-phosphate acyltransferase (C14:0) | Glycerol 3-phosphate + Myristoyl-ACP (n-C14:0ACP) -> 1-tetradecanoyl-sn-glycerol 3-phosphate + acyl carrier protein | cytoplasm | 2.3.1.15 | Paeniclostridium_sordellii_R30684__.RAST.CDS.2388 and Paeniclostridium_sordellii_R30684__.RAST.CDS.2441 | -
1-tetradecanoyl-sn-glycerol 3-phosphate O-acyltransferase (n-C14:0) | 1-tetradecanoyl-sn-glycerol 3-phosphate + Myristoyl-ACP (n-C14:0ACP) -> acyl carrier protein + 1,2-ditetradecanoyl-sn-glycerol 3-phosphate | cytoplasm | 2.3.1.51 | Paeniclostridium_sordellii_R30684__.RAST.CDS.653 or Paeniclostridium_sordellii_R30684__.RAST.CDS.619 | -
Lysophospholipase L1 (2-acylglycerophosphotidate, n-C14:0) | 1-tetradecanoyl-sn-glycerol 3-phosphate + H2O -> Glycerol 3-phosphate + H+ + tetradecanoate (n-C14:0) | cytoplasm | 3.1.1.5 | Paeniclostridium_sordellii_R30684__.RAST.CDS.355 | -
glycerol-3-phosphate acyltransferase (C14:1) | Glycerol 3-phosphate + cis-tetradec-7-enoyl-[acyl-carrier protein] (n-C14:1) -> 1-tetradec-7-enoyl-sn-glycerol 3-phosphate + acyl carrier protein | cytoplasm | 2.3.1.15 | Paeniclostridium_sordellii_R30684__.RAST.CDS.2388 and Paeniclostridium_sordellii_R30684__.RAST.CDS.2441 | -
1-tetradec-7-enoyl-sn-glycerol 3-phosphate O-acyltransferase (n-C14:1) | 1-tetradec-7-enoyl-sn-glycerol 3-phosphate + cis-tetradec-7-enoyl-[acyl-carrier protein] (n-C14:1) -> acyl carrier protein + 1,2-ditetradec-7-enoyl-sn-glycerol 3-phosphate | cytoplasm | 2.3.1.51 | Paeniclostridium_sordellii_R30684__.RAST.CDS.619 or Paeniclostridium_sordellii_R30684__.RAST.CDS.653 | -
CDP-diacylglycerol synthetase (n-C14:1) | CTP + H+ + 1,2-ditetradec-7-enoyl-sn-glycerol 3-phosphate -> CDP-1,2-ditetradec-7-enoylglycerol + Diphosphate | cytoplasm | 2.7.7.41 | Paeniclostridium_sordellii_R30684__.RAST.CDS.2795 | -
Phosphatidylglycerol synthase (n-C14:1) | CDP-1,2-ditetradec-7-enoylglycerol + Glycerol 3-phosphate -> CMP + H+ + Phosphatidylglycerophosphate (ditetradec-7-enoyl, n-C14:1) | cytoplasm | 2.7.8.5 | Paeniclostridium_sordellii_R30684__.RAST.CDS.1695 or Paeniclostridium_sordellii_R30684__.RAST.CDS.2808 | -
Lysophospholipase L1 (2-acylglycerophosphotidate, n-C14:1) | 1-tetradec-7-enoyl-sn-glycerol 3-phosphate + H2O -> Glycerol 3-phosphate + H+ + tetradecenoate (n-C14:1) | cytoplasm | 3.1.1.5 | Paeniclostridium_sordellii_R30684__.RAST.CDS.355 | -
glycerol-3-phosphate acyltransferase (C16:0) | Glycerol 3-phosphate + Palmitoyl-ACP (n-C16:0ACP) -> 1-hexadecanoyl-sn-glycerol 3-phosphate + acyl carrier protein | cytoplasm | 2.3.1.15 | Paeniclostridium_sordellii_R30684__.RAST.CDS.2441 and Paeniclostridium_sordellii_R30684__.RAST.CDS.2388 | -
palmitoyl-1-acylglycerol-3-phosphate O-acyltransferase | 1-hexadecanoyl-sn-glycerol 3-phosphate + Palmitoyl-CoA (n-C16:0CoA) -> CoA + 1,2-dihexadecanoyl-sn-glycerol 3-phosphate | cytoplasm | 2.3.1.51 | Paeniclostridium_sordellii_R30684__.RAST.CDS.653 or Paeniclostridium_sordellii_R30684__.RAST.CDS.619 | -
CDP-diacylglycerol synthetase (n-C16:0) | CTP + H+ + 1,2-dihexadecanoyl-sn-glycerol 3-phosphate -> CDP-1,2-dihexadecanoylglycerol + Diphosphate | cytoplasm | 2.7.7.41 | Paeniclostridium_sordellii_R30684__.RAST.CDS.2795 | -
Phosphatidylglycerol synthase (n-C16:0) | CDP-1,2-dihexadecanoylglycerol + Glycerol 3-phosphate -> CMP + H+ + Phosphatidylglycerophosphate (dihexadecanoyl, n-C16:0) | cytoplasm | 2.7.8.5 | Paeniclostridium_sordellii_R30684__.RAST.CDS.1695 or Paeniclostridium_sordellii_R30684__.RAST.CDS.2808 | -
1-hexadecanoyl-sn-glycerol 3-phosphate O-acyltransferase (n-C16:0) | 1-hexadecanoyl-sn-glycerol 3-phosphate + Palmitoyl-ACP (n-C16:0ACP) -> acyl carrier protein + 1,2-dihexadecanoyl-sn-glycerol 3-phosphate | cytoplasm | 2.3.1.51 | Paeniclostridium_sordellii_R30684__.RAST.CDS.619 or Paeniclostridium_sordellii_R30684__.RAST.CDS.653 | -
Lysophospholipase L1 (2-acylglycerophosphotidate, n-C16:0) | 1-hexadecanoyl-sn-glycerol 3-phosphate + H2O -> Glycerol 3-phosphate + H+ + Hexadecanoate (n-C16:0) | cytoplasm | 3.1.1.5 | Paeniclostridium_sordellii_R30684__.RAST.CDS.355 | -
glycerol-3-phosphate acyltransferase (C16:1) | Glycerol 3-phosphate + cis-hexadec-9-enoyl-[acyl-carrier protein] (n-C16:1) -> 1-hexadec-9-enoyl-sn-glycerol 3-phosphate + acyl carrier protein | cytoplasm | 2.3.1.15 | Paeniclostridium_sordellii_R30684__.RAST.CDS.2388 and Paeniclostridium_sordellii_R30684__.RAST.CDS.2441 | -
1-hexadec-7-enoyl-sn-glycerol 3-phosphate O-acyltransferase (n-C16:1) | 1-hexadec-9-enoyl-sn-glycerol 3-phosphate + cis-hexadec-9-enoyl-[acyl-carrier protein] (n-C16:1) -> acyl carrier protein + 1,2-dihexadec-9-enoyl-sn-glycerol 3-phosphate | cytoplasm | 2.3.1.51 | Paeniclostridium_sordellii_R30684__.RAST.CDS.619 or Paeniclostridium_sordellii_R30684__.RAST.CDS.653 | -
CDP-diacylglycerol synthetase (n-C16:1) | CTP + H+ + 1,2-dihexadec-9-enoyl-sn-glycerol 3-phosphate -> CDP-1,2-dihexadec-9-enoylglycerol + Diphosphate | cytoplasm | 2.7.7.41 | Paeniclostridium_sordellii_R30684__.RAST.CDS.2795 | -
Phosphatidylglycerol synthase (n-C16:1) | CDP-1,2-dihexadec-9-enoylglycerol + Glycerol 3-phosphate -> CMP + H+ + Phosphatidylglycerophosphate (dihexadec-9-enoyl, n-C16:1) | cytoplasm | 2.7.8.5 | Paeniclostridium_sordellii_R30684__.RAST.CDS.2808 or Paeniclostridium_sordellii_R30684__.RAST.CDS.1695 | -
Lysophospholipase L1 (2-acylglycerophosphotidate, n-C16:1) | 1-hexadec-9-enoyl-sn-glycerol 3-phosphate + H2O -> Glycerol 3-phosphate + H+ + Hexadecenoate (n-C16:1) | cytoplasm | 3.1.1.5 | Paeniclostridium_sordellii_R30684__.RAST.CDS.355 | -
glycerol-3-phosphate acyltransferase (C18:0) | Glycerol 3-phosphate + Octadecanoyl-ACP (n-C18:0ACP) -> 1-octadecanoyl-sn-glycerol 3-phosphate + acyl carrier protein | cytoplasm | 2.3.1.15 | Paeniclostridium_sordellii_R30684__.RAST.CDS.2441 and Paeniclostridium_sordellii_R30684__.RAST.CDS.2388 | -
1-octadecanoyl-sn-glycerol 3-phosphate O-acyltransferase (n-C18:0) | 1-octadecanoyl-sn-glycerol 3-phosphate + Octadecanoyl-ACP (n-C18:0ACP) -> acyl carrier protein + 1,2-dioctadecanoyl-sn-glycerol 3-phosphate | cytoplasm | 2.3.1.51 | Paeniclostridium_sordellii_R30684__.RAST.CDS.619 or Paeniclostridium_sordellii_R30684__.RAST.CDS.653 | -
Lysophospholipase L1 (2-acylglycerophosphotidate, n-C18:0) | 1-octadecanoyl-sn-glycerol 3-phosphate + H2O -> Glycerol 3-phosphate + H+ + octadecanoate (n-C18:0) | cytoplasm | 3.1.1.5 | Paeniclostridium_sordellii_R30684__.RAST.CDS.355 | -
glycerol-3-phosphate acyltransferase (C18:1) | Glycerol 3-phosphate + cis-octadec-11-enoyl-[acyl-carrier protein] (n-C18:1) -> 1-octadec-11-enoyl-sn-glycerol 3-phosphate + acyl carrier protein | cytoplasm | 2.3.1.15 | Paeniclostridium_sordellii_R30684__.RAST.CDS.2388 and Paeniclostridium_sordellii_R30684__.RAST.CDS.2441 | -
1-octadec-7-enoyl-sn-glycerol 3-phosphate O-acyltransferase (n-C18:1) | 1-octadec-11-enoyl-sn-glycerol 3-phosphate + cis-octadec-11-enoyl-[acyl-carrier protein] (n-C18:1) -> acyl carrier protein + 1,2-dioctadec-11-enoyl-sn-glycerol 3-phosphate | cytoplasm | 2.3.1.51 | Paeniclostridium_sordellii_R30684__.RAST.CDS.619 or Paeniclostridium_sordellii_R30684__.RAST.CDS.653 | -
CDP-diacylglycerol synthetase (n-C18:1) | CTP + H+ + 1,2-dioctadec-11-enoyl-sn-glycerol 3-phosphate -> CDP-1,2-dioctadec-11-enoylglycerol + Diphosphate | cytoplasm | 2.7.7.41 | Paeniclostridium_sordellii_R30684__.RAST.CDS.2795 | -
Phosphatidylglycerol synthase (n-C18:1) | CDP-1,2-dioctadec-11-enoylglycerol + Glycerol 3-phosphate -> CMP + H+ + Phosphatidylglycerophosphate (dioctadec-11-enoyl, n-C18:1) | cytoplasm | 2.7.8.5 | Paeniclostridium_sordellii_R30684__.RAST.CDS.2808 or Paeniclostridium_sordellii_R30684__.RAST.CDS.1695 | -
Lysophospholipase L1 (2-acylglycerophosphotidate, n-C18:1) | 1-octadec-11-enoyl-sn-glycerol 3-phosphate + H2O -> Glycerol 3-phosphate + H+ + octadecenoate (n-C18:1) | cytoplasm | 3.1.1.5 | Paeniclostridium_sordellii_R30684__.RAST.CDS.355 | -
anteisopentadecanoyl-glycerol-3-phosphate O-acyltransferase | fa4coa,Anteiso-C15:0 CoA Anteisopentadecanoyl-CoA + Glycerol 3-phosphate + H+ -> 1-anteisopentadecanoyl-sn-glycerol 3-phosphate (12-methyl-tetradecanoyl, anteiso-C15) + CoA | cytoplasm | 2.3.1.15 | Paeniclostridium_sordellii_R30684__.RAST.CDS.2388 and Paeniclostridium_sordellii_R30684__.RAST.CDS.2441 | -
anteisopentadecanoyl-1-acylglycerol-3-phosphate O-acyltransferase | 1-anteisopentadecanoyl-sn-glycerol 3-phosphate (12-methyl-tetradecanoyl, anteiso-C15) + fa4coa,Anteiso-C15:0 CoA Anteisopentadecanoyl-CoA -> CoA + H+ + 1,2-dianteisopentadecanoyl-sn-glycerol 3-phosphate (12-methyl-tetradecanoyl, anteiso-C15) | cytoplasm | 2.3.1.51 | Paeniclostridium_sordellii_R30684__.RAST.CDS.653 or Paeniclostridium_sordellii_R30684__.RAST.CDS.619 | -
anteisopentadecanoyl-phosphatidate cytidylyltransferase | CTP + H+ + 1,2-dianteisopentadecanoyl-sn-glycerol 3-phosphate (12-methyl-tetradecanoyl, anteiso-C15) -> CDP-1,2-dianteisopentadecanoylglycerol (12-methyl-tetradecanoyl, anteiso-C15) + Diphosphate | cytoplasm | 2.7.7.41 | Paeniclostridium_sordellii_R30684__.RAST.CDS.2795 | -
anteisopentadecanoyl-CDPdiacylglycerolsn-glycerol-3-phosphate 3-phosphatidyltransferase | CDP-1,2-dianteisopentadecanoylglycerol (12-methyl-tetradecanoyl, anteiso-C15) + Glycerol 3-phosphate -> CMP + H+ + Phosphatidylglycerophosphate (12-methyl-tetradecanoyl, anteiso-C15) | cytoplasm | 2.7.8.5 | Paeniclostridium_sordellii_R30684__.RAST.CDS.2808 or Paeniclostridium_sordellii_R30684__.RAST.CDS.1695 | -
anteisoheptadecanoyl-glycerol-3-phosphate O-acyltransferase | fa12coa,Anteiso-C17:0 CoA Anteisoheptadecanoyl-CoA + Glycerol 3-phosphate -> 1-anteisoheptadecanoyl-sn-glycerol 3-phosphate (14-methyl-hexadecanoyl, anteiso-C17) + CoA | cytoplasm | 2.3.1.15 | Paeniclostridium_sordellii_R30684__.RAST.CDS.2441 and Paeniclostridium_sordellii_R30684__.RAST.CDS.2388 | -
anteisoheptadecanoyl-1-acylglycerol-3-phosphate O-acyltransferase | 1-anteisoheptadecanoyl-sn-glycerol 3-phosphate (14-methyl-hexadecanoyl, anteiso-C17) + fa12coa,Anteiso-C17:0 CoA Anteisoheptadecanoyl-CoA -> CoA + 1,2-dianteisoheptadecanoyl-sn-glycerol 3-phosphate (14-methyl-hexadecanoyl, anteiso-C17) | cytoplasm | 2.3.1.51 | Paeniclostridium_sordellii_R30684__.RAST.CDS.619 or Paeniclostridium_sordellii_R30684__.RAST.CDS.653 | -
anteisoheptadecanoyl-phosphatidate cytidylyltransferase | CTP + H+ + 1,2-dianteisoheptadecanoyl-sn-glycerol 3-phosphate (14-methyl-hexadecanoyl, anteiso-C17) -> CDP-1,2-dianteisoheptadecanoylglycerol (14-methyl-hexadecanoyl, anteiso-C17) + Diphosphate | cytoplasm | 2.7.7.41 | Paeniclostridium_sordellii_R30684__.RAST.CDS.2795 | -
anteisoheptadecanoyl-CDPdiacylglycerolsn-glycerol-3-phosphate 3-phosphatidyltransferase | CDP-1,2-dianteisoheptadecanoylglycerol (14-methyl-hexadecanoyl, anteiso-C17) + Glycerol 3-phosphate -> CMP + H+ + Phosphatidylglycerophosphate (14-methyl-hexadecanoyl, anteiso-C17) | cytoplasm | 2.7.8.5 | Paeniclostridium_sordellii_R30684__.RAST.CDS.2808 or Paeniclostridium_sordellii_R30684__.RAST.CDS.1695 | -
anteisoheptadecanoyl-Phosphatidylglycerophosphate phosphohydrolase | H2O + Phosphatidylglycerophosphate (14-methyl-hexadecanoyl, anteiso-C17) -> Phosphatidylglycerol (14-methyl-hexadecanoyl, anteiso-C17) + phosphate | cytoplasm | 3.1.3.27 | - | -
anteisoheptadecanoyl-CDPdiacylglycerol-serine O-phosphatidyltransferase | CDP-1,2-dianteisoheptadecanoylglycerol (14-methyl-hexadecanoyl, anteiso-C17) + L-serine -> CMP + H+ + Phosphatidylserine (14-methyl-hexadecanoyl, anteiso-C17) | cytoplasm | 2.7.8.8 | - | -

Subsystem: Glycerophospholipid metabolism